Alanine, aspartate and glutamate metabolism - Microbacterium pratiae 2P06AB
KEGG pathway mpra00250
Organism: Microbacterium pratiae 2P06AB
The steps and any description are KEGG's general ones. This genome's genes are matched to them by orthology.
Only part of this genome's gene assignments is listed here.
Class: Metabolism > Amino acid metabolism

Reactions
- L-Aspartate => N-(L-Arginino)succinate. ATP + L-Citrulline + L-Aspartate <=> AMP + Diphosphate + N-(L-Arginino)succinate (R01954, EC 6.3.4.5). Catalysed by argininosuccinate synthase: argG (AA0Y20_03135).
